Organism: Physcomitrium patens
Source: MapMan bin assignment (MapMan store resource 542)

Genes assigned to this bin (3):
- pp3c17_14500v3.1
- pp3c18_10490v3.1
- pp3c21_8100v3.1

MapMan bin: Redox homeostasis > enzymatic reactive oxygen scavenging > superoxide dismutase activities > copper chaperone (CCS)
Identifier: 10.2.1.4
Parent bin: Redox homeostasis > enzymatic reactive oxygen scavenging > superoxide dismutase activities
